GDP-L-fucose biosynthesis via de novo pathway in Bacteroides xylanisolvens

Class: Nucleotide-sugar biosynthesis. Proteins placed by automatic annotation (unreviewed entries).

Sub-pathway: GDP-L-fucose from GDP-alpha-D-mannose
Step 2 of 2: GDP-L-fucose synthase (EC 1.1.1.271). Genes: fcl (GA574_03770, A0A174KDY6)
  GDP-beta-L-fucose + NADP(+) = GDP-4-dehydro-alpha-D-rhamnose + NADPH + H(+) [RHEA:18885]
